Protein homeostasis > protein quality control > cytosolic  Hsp70 chaperone system > co-chaperone (Hsp40)
Oryza sativa Kitaake, MapMan bin assignment (PLAZA 5.0)

Identifier: 19.1.5.2
Parent bin: Protein homeostasis > protein quality control > cytosolic  Hsp70 chaperone system

Genes assigned to this bin (16):
OsKitaake08g217500, OsKitaake01g098300, OsKitaake02g206800, OsKitaake02g023600, OsKitaake09g150200, OsKitaake03g272300, OsKitaake08g040800, OsKitaake05g020800, OsKitaake05g246700, OsKitaake03g367000, OsKitaake05g262500, OsKitaake01g293800, OsKitaake04g216000, OsKitaake08g134900, OsKitaake02g138000, OsKitaake02g273800
